Synthesis of GDP-mannose

Organism: Sus scrofa
Source: Reactome R-SSC-446205; GO: GDP-mannose biosynthetic process (GO:0009298)

Inferred computationally, by protein orthology, from the curated human pathway; names of forms and residue numbers follow that pathway's proteins.

Parent pathway: Synthesis of substrates in N-glycan biosythesis

Steps in order:

Reaction 1: HK1 phosphorylates Mannose to Man6P
Reaction: Man + ATP -> ADP + H+ + Man6P
Compartment: cytosol
Catalysed by: HK1, mannokinase activity (EC 2.7.1.7)
Where:
  Man = D-mannopyranose
  Man6P = D-mannopyranose 6-phosphate(2-)
PMID: 14191428, 13681085
Follows, from another pathway: SLC5A10 cotransports Na+ with Man, Fru from extracellular region to cytosol (in Cellular hexose transport); Co-transport (influx) of glucose/mannose and Na+ ions by SGLT4 (in Cellular hexose transport)
Next: step 3

Reaction 2: MPI isomerises Fru6P to Man6P
Reaction: Fru(6)P -> Man6P
Compartment: cytosol
Catalysed by: MPI, mannose-6-phosphate isomerase activity (EC 5.3.1.8)
Where:
  Fru(6)P = beta-D-fructofuranose 6-phosphate(2-)
PMID: 8307007, 10980531
Follows, from another pathway: GPI dimer isomerizes G6P (in Glycolysis)
Next: step 3

Reaction 3: PMM1,2 isomerise Man6P to Man1P
Reaction: Man6P -> Man1P
Compartment: cytosol
Catalysed by: PMM1,2, phosphomannomutase activity (EC 5.4.2.8)
Where:
  Man1P = alpha-D-mannose 1-phosphate(2-)
  PMM1,2 = any of PMM1, PMM2
PMID: 9140401, 16540464, 9119384, 9070917
Next: step 4

Reaction 4: GMPPB converts Mannose-1-phosphate to GDP-Mannose
Reaction: GTP + H+ + Man1P -> PPi + GDP-Man
Compartment: cytosol
Catalysed by: GMPP, mannose-1-phosphate guanylyltransferase (GTP) activity (active unit: GMPPB) (EC 2.7.7.13)
Activators (+): GTP
Negative regulators: GDP-Man
Where:
  GDP-Man = GDP-alpha-D-mannose(2-)
  GMPP = complex of 4 GMPPA, 8 GMPPB
PMID: 5946626, 11082198, 33986552, 24035193

Genes (6): GMPPA, GMPPB, HK1, MPI, PMM1, PMM2